Peptidoglycan biosynthesis in Bacillus pumilus SAFR-032

Class: Cell wall biogenesis. Proteins placed by automatic annotation (unreviewed entries).

Member: UDP-N-acetylglucosamine 1-carboxyvinyltransferase (EC 2.5.1.7). Genes: murA (BPUM_3321, A8FIA7), murA (BPUM_3354, A8FID9)
  phosphoenolpyruvate + UDP-N-acetyl-alpha-D-glucosamine = UDP-N-acetyl-3-O-(1-carboxyvinyl)-alpha-D-glucosamine + phosphate [RHEA:18681]
Member: UDP-N-acetylmuramoyl-L-alanyl-D-glutamate--2,6-diaminopimelate ligase (EC 6.3.2.13). Genes: murE (BPUM_1411, A8FCX7)
  UDP-N-acetyl-alpha-D-muramoyl-L-alanyl-D-glutamate + meso-2,6-diaminopimelate + ATP = UDP-N-acetyl-alpha-D-muramoyl-L-alanyl-gamma-D-glutamyl-meso-2,6-diaminopimelate + ADP + phosphate + H(+) [RHEA:23676]
Member: UDP-N-acetylmuramoyl-tripeptide--D-alanyl-D-alanine ligase (EC 6.3.2.10). Genes: murF (BPUM_0428, A8FA56)
  D-alanyl-D-alanine + UDP-N-acetyl-alpha-D-muramoyl-L-alanyl-gamma-D-glutamyl-meso-2,6-diaminopimelate + ATP = UDP-N-acetyl-alpha-D-muramoyl-L-alanyl-gamma-D-glutamyl-meso-2,6-diaminopimeloyl-D-alanyl-D-alanine + ADP + phosphate + H(+) [RHEA:28374]
Other members. Genes: BPUM_0505 (A8FAD3), BPUM_0683 (A8FAV6), BPUM_1289 (A8FCK5), BPUM_1301 (A8FCL7), BPUM_1409 (A8FCX5), BPUM_1410 (A8FCX6), BPUM_2052 (A8FEQ5), BPUM_2079 (A8FET2), BPUM_2134 (A8FEY6), BPUM_2228 (A8FF80), BPUM_2366 (A8FFL5)
